L-lysine degradation via saccharopine pathway in Pseudoprimorskyibacter insulae

Class: Amino-acid degradation. Proteins placed by automatic annotation (unreviewed entries).

Sub-pathway: glutaryl-CoA from L-lysine
Step 6 of 6: dihydrolipoyllysine-residue succinyltransferase (EC 2.3.1.61). Genes: sucB (PRI8871_00403, A0A2R8APK0)
  N(6)-[(R)-dihydrolipoyl]-L-lysyl-[protein] + succinyl-CoA = N(6)-[(R)-S(8)-succinyldihydrolipoyl]-L-lysyl-[protein] + CoA [RHEA:15213]
